Methylglyoxal Metabolism in Bacillus cohnii NBRC 15565
Subsystem of EMBL GEMs Bacillus cohnii NBRC 15565, a genome-scale metabolic model of Bacillus cohnii NBRC 15565. It holds 4 reactions and 7 genes.
The model file names no subsystems; reactions are grouped by the subsystem or pathway that their identifiers have in BiGG, VMH, KEGG or MetaCyc, so a group may be only a fragment of its pathway.

reaction | equation | compartment | EC | gene rule | PMID
MGSA: Methylglyoxal synthase | Dihydroxyacetone phosphate → Methylglyoxal + Phosphate | cytosol | 4.2.3.3 | WP_066416819.1 or WP_066417857.1 (can also be spontaneous) | -
ALR2: Aldose reductase (methylglyoxal) | H+ + Methylglyoxal + Nicotinamide adenine dinucleotide phosphate - reduced → Acetol + Nicotinamide adenine dinucleotide phosphate | cytosol | 1.1.1.- | WP_066415039.1 | -
LGTHL: Lactoylglutathione lyase | Reduced glutathione + Methylglyoxal → (R)-S-Lactoylglutathione | cytosol | 4.4.1.5 | WP_066411866.1 or WP_066411917.1 | -
GLYOX: Hydroxyacylglutathione hydrolase | H2O + (R)-S-Lactoylglutathione → Reduced glutathione + H+ + D-Lactate | cytosol | 3.1.2.6 | WP_066413890.1 or WP_066419821.1 | -